Organism: Mycobacterium fragae. Proteins placed by automatic annotation (unreviewed entries).

Sub-pathway: L-seryl-tRNA(Sec) from L-serine and tRNA(Sec)
Step 1 of 1: serine--tRNA ligase (EC 6.1.1.11). Genes: serS (AWC06_13950, A0A1X1UVR5)
  tRNA(Ser) + L-serine + ATP = L-seryl-tRNA(Ser) + AMP + diphosphate + H(+) [RHEA:12292]
  tRNA(Sec) + L-serine + ATP = L-seryl-tRNA(Sec) + AMP + diphosphate + H(+) [RHEA:42580]

Pathway: selenocysteinyl-tRNA(Sec) biosynthesis (aminoacyl-trna biosynthesis) in Mycobacterium fragae.
